L-lysine degradation via saccharopine pathway in Acetobacter orientalis

Class: Amino-acid degradation. Proteins placed by automatic annotation (unreviewed entries).

Sub-pathway: glutaryl-CoA from L-lysine
Step 6 of 6: dihydrolipoyllysine-residue succinyltransferase (EC 2.3.1.61). Genes: Abor_008_014 (A0A0D6NIF0)
  N(6)-[(R)-dihydrolipoyl]-L-lysyl-[protein] + succinyl-CoA = N(6)-[(R)-S(8)-succinyldihydrolipoyl]-L-lysyl-[protein] + CoA [RHEA:15213]
